One subsystem of EMBL GEMs Mycobacterium triviale DSM 44153, a genome-scale metabolic model of Mycobacterium triviale DSM 44153: 3 reactions and 2 genes.
The model file names no subsystems; reactions are grouped by the subsystem or pathway that their identifiers have in BiGG, VMH, KEGG or MetaCyc, so a group may be only a fragment of its pathway.

reaction | equation | compartment | EC | gene rule | PMID
Arginase | L-Arginine + H2O → Urea + L Ornithine | cytosol | 3.5.3.1 | WP_085110405.1 | -
Ornithine transacetylase | N2-Acetyl-L-ornithine + L-Glutamate ⇌ N-Acetyl-L-glutamate + L Ornithine | cytosol | 2.3.1.35 | - | -
Tryptophanase  L cysteine | L-Cysteine + H2O → H+ + Hydrogen sulfide + Ammonium + Pyruvate | cytosol | 4.4.1.1, 4.4.1.28, 4.4.1.8 | WP_085107488.1 | -

Genes: WP_085110405.1, WP_085107488.1

Subsystem: Amino acids and related molecules